Amino sugar and nucleotide sugar metabolism in Candidatus Nanoperiomorbus periodonticus
Subsystem of 2080845.3 (emmamglass/ProbioticsAndWomensHealth), a genome-scale metabolic model of Candidatus Nanoperiomorbus periodonticus. It holds 7 reactions.
The model file names no subsystems; reactions are grouped by the subsystem or pathway that their identifiers have in BiGG, VMH, KEGG or MetaCyc, so a group may be only a fragment of its pathway.

1. Protein-N(pai)-phosphohistidine:sugar N(pai)-phosphotransferase (rxn14191_c), EC 2.7.1.69
   Protein N-pros-phosphohistidine + N-Acetylmuramate ⇌ Protein histidine + MurNAc 6-phosphate  (cytosol)

2. N-Acetylmuramate 6-Phosphate Hydro-Lyase (N-Acetyl-D-Glucosamine 6-Phosphate Forming) (rxn08044_c), EC 4.2.1.126
   MurNAc 6-phosphate + H2O ⇌ D-Lactate + N-Acetyl-D-glucosamine 6-phosphate  (cytosol)

3. N-Acetyl-D-glucosamine-6-phosphate amidohydrolase (rxn01484_c), EC 3.5.1.25
   H2O + N-Acetyl-D-glucosamine 6-phosphate ⇌ Acetate + D-Glucosamine phosphate  (cytosol)

4. Glucosamine-Phosphate N-Acetyltransferase (rxn19806_c), EC 2.3.1.4
   D-Glucosamine phosphate + Acetyl-CoA → N-Acetyl-D-glucosamine 6-phosphate + CoA + H+  (cytosol)

5. Glucosamine-6-Phosphate Deaminase (rxn30021_c), EC 3.5.99.6
   H2O + D-Glucosamine phosphate ⇌ NH3 + D-fructose-6-phosphate  (cytosol)

6. Glucosamine-1-Phosphate N-Acetyltransferase (rxn30020_c), EC 2.3.1.157
   Acetyl-CoA + D-Glucosamine1-phosphate → N-Acetyl-D-glucosamine1-phosphate + CoA + H+  (cytosol)

7. Acetyl-CoA:D-glucosamine-1-phosphate N-acetyltransferase (rxn33581_c), EC 2.3.1.157
   Acetyl-CoA + D-Glucosamine1-phosphate → CoA + H+ + 2-acetamido-2-deoxy-1-O-phosphonato-alpha-D-glucopyranose  (cytosol)